Vesicle trafficking > post-Golgi trafficking > target membrane fusion > membrane fusion complexes > R-type SNARE longin components > YKT6-group component
Medicago truncatula, MapMan bin assignment (PLAZA 5.0)

Identifier: 22.3.5.1.5.2
Parent bin: Vesicle trafficking > post-Golgi trafficking > target membrane fusion > membrane fusion complexes > R-type SNARE longin components

Genes assigned to this bin (1):
- Medtr4g105490
